A KEGG organism pathway
Organism: Methylococcus geothermalis (Prokaryotes > Bacteria > other Gammaproteobacteria > Methylococcus)
The steps and any description are KEGG's general ones. This genome's genes are matched to them by orthology.

Reaction sequence 1
1. L-Aspartate => Iminoaspartate. L-Aspartate + Oxygen <=> Iminoaspartate + Hydrogen peroxide (R00481, EC 1.4.3.16). Catalysed by L-aspartate oxidase: nadB (GNH96_09290).
2. Iminoaspartate => Quinolinate. Quinolinate + 2 H2O + Orthophosphate <=> Iminoaspartate + Glycerone phosphate (R04292, EC 2.5.1.72). Catalysed by quinolinate synthase: nadA (GNH96_13965).
3. Quinolinate => Nicotinate D-ribonucleotide. Nicotinate D-ribonucleotide + Diphosphate + CO2 <=> Quinolinate + 5-Phospho-alpha-D-ribose 1-diphosphate (R03348, EC 2.4.2.19). Catalysed by nicotinate-nucleotide pyrophosphorylase (carboxylating): nadC (GNH96_02305).
4. Nicotinate D-ribonucleotide <=> Deamino-NAD+. ATP + Nicotinate D-ribonucleotide <=> Diphosphate + Deamino-NAD+ (R03005, EC 2.7.7.18). Catalysed by nicotinate-nucleotide adenylyltransferase: nadD (GNH96_13120).
5. Deamino-NAD+ => NAD+. ATP + Deamino-NAD+ + L-Glutamine + H2O <=> AMP + Diphosphate + NAD+ + L-Glutamate (R00257, EC 6.3.5.1). Catalysed by NAD+ synthase (glutamine-hydrolysing): GNH96_08535.

Further reactions
* Succinate semialdehyde => Succinate. Succinate semialdehyde + NAD+ + H2O <=> Succinate + NADH + H+ (R00713, EC 1.2.1.16). Catalysed by succinate-semialdehyde dehydrogenase / glutarate-semialdehyde dehydrogenase: GNH96_10340.
* Succinate semialdehyde => Succinate. Succinate semialdehyde + NADP+ + H2O <=> Succinate + NADPH + H+ (R00714, EC 1.2.1.16, 1.2.1.79). Catalysed by succinate-semialdehyde dehydrogenase / glutarate-semialdehyde dehydrogenase: GNH96_10340.
* Nicotinate D-ribonucleotide <=> Nicotinate. Nicotinate D-ribonucleotide + Diphosphate + ADP + Orthophosphate <=> Nicotinate + 5-Phospho-alpha-D-ribose 1-diphosphate + ATP + H2O + H+ (R01724, EC 6.3.4.21). Catalysed by nicotinate phosphoribosyltransferase: GNH96_00410.
* Nicotinate D-ribonucleotide => Nicotinate D-ribonucleoside. Nicotinate D-ribonucleotide + H2O <=> Nicotinate D-ribonucleoside + Orthophosphate (R03346, EC 3.1.3.5). Catalysed by 5'-nucleotidase: GNH96_03725, GNH96_11095; 5'/3'-nucleotidase: surE (GNH96_05825).
* Deamino-NAD+ => Nicotinate D-ribonucleotide. Deamino-NAD+ + H2O <=> AMP + Nicotinate D-ribonucleotide (R03004, EC 3.6.1.9). Catalysed by nucleoside triphosphate diphosphatase: mazG (GNH96_02570).
* Nicotinamide => Nicotinate. Nicotinamide + H2O <=> Nicotinate + Ammonia (R01268, EC 3.5.1.19). Catalysed by nicotinamidase/pyrazinamidase: GNH96_00415.
* NAD+ => Nicotinamide D-ribonucleotide. NAD+ + H2O <=> AMP + Nicotinamide D-ribonucleotide (R00103, EC 3.6.1.9). Catalysed by nucleoside triphosphate diphosphatase: mazG.
* Nicotinamide D-ribonucleotide <=> NAD+. ATP + Nicotinamide D-ribonucleotide <=> Diphosphate + NAD+ (R00137, EC 2.7.7.18). Catalysed by nicotinate-nucleotide adenylyltransferase: nadD.
* NAD+ => NADP+. ATP + NAD+ <=> ADP + NADP+ (R00104, EC 2.7.1.23). Catalysed by NAD+ kinase: GNH96_06675.
* NAD+ <=> NADP+. NADPH + NAD+ + H+ <=> NADP+ + NADH + H+ (R13176, EC 7.1.1.1). Catalysed by proton-translocating NAD(P)+ transhydrogenase subunit alpha: GNH96_00440; proton-translocating NAD(P)+ transhydrogenase subunit beta: pntB (GNH96_00435).
* Nicotinamide D-ribonucleotide => Nicotinate D-ribonucleotide. Nicotinamide D-ribonucleotide + H2O <=> Nicotinate D-ribonucleotide + Ammonia (R02322, EC 3.5.1.42). Catalysed by nicotinamide-nucleotide amidase: GNH96_01505.
* Nicotinamide D-ribonucleotide => Nicotinamide-beta-riboside. Nicotinamide D-ribonucleotide + H2O <=> Nicotinamide-beta-riboside + Orthophosphate (R02323, EC 3.1.3.5). Catalysed by 5'-nucleotidase: GNH96_03725, GNH96_11095; 5'/3'-nucleotidase: surE.

Compounds on the reference map, across all species
NAD+; NADP+; Pyruvate; Succinate; L-Aspartate; Glycerone phosphate; Fumarate; Nicotinamide; Propanoate; Succinate semialdehyde; Nicotinate; 4-Aminobutanoate; Nicotinamide D-ribonucleotide; Nicotine; Deamino-NAD+; 2,3-Dimethylmaleate; 6-Hydroxynicotinate; (S)-6-Hydroxynicotine; 2,5-Dihydroxypyridine; Nicotinate D-ribonucleotide; 6-Hydroxypseudooxynicotine; Maleic acid; Maleamate; Methylitaconate; 1-Methylnicotinamide; 2-Methyleneglutarate; (R)-6-Hydroxynicotine; 2,6-Dihydroxypyridine; Nicotinamide-beta-riboside; 2,3,6-Trihydroxypyridine; (2R,3S)-2,3-Dimethylmalate; Quinolinate; 6-Oxo-1,4,5,6-tetrahydronicotinate; Nicotinurate; Iminoaspartate; Nicotinate D-ribonucleoside; N1-Methyl-2-pyridone-5-carboxamide; N1-Methyl-4-pyridone-5-carboxamide; 1-Methylpyrrolinium; 2,6-Dihydroxynicotinate; 2,6-Dihydroxypseudooxynicotine; 4-Methylaminobutyrate; 2,6-Dihydroxy-N-methylmyosmine; Blue pigment; 2-Formylglutarate; (R)-Nicotine; (S)-2-(Hydroxymethyl)glutarate; N-Formylmaleamic acid; 4-Oxo-1-(3-pyridyl)-1-butanone; 3-Succinoylpyridine; 6-Hydroxy-3-succinoylpyridine; Pseudooxynicotine; 3,3'-Bipyridine-2,2',5,5',6,6'-hexol; 5-(N-Methyl-4,5-dihydro-1H-pyrrol-2-yl)pyridin-2-ol; N-Methylmyosmine

The pathway described above: Nicotinate and nicotinamide metabolism - Methylococcus geothermalis
KEGG pathway metu00760
Class: Metabolism > Metabolism of cofactors and vitamins

Modules complete in this genome
* NAD biosynthesis, aspartate => quinolinate => NAD (M00115)

Related pathways
* Citrate cycle (TCA cycle); Alanine, aspartate and glutamate metabolism; Tryptophan metabolism; Pyruvate metabolism; C5-Branched dibasic acid metabolism
